L-serine biosynthesis in Streptococcus acidominimus

Class: Amino-acid biosynthesis. Proteins placed by automatic annotation (unreviewed entries).

Sub-pathway: L-serine from 3-phospho-D-glycerate
Step 1 of 3: phosphoglycerate dehydrogenase (EC 1.1.1.95); 2-oxoglutarate reductase (EC 1.1.1.399). Genes: BU200_06940 (A0A1Q8ECI6)
  (2R)-3-phosphoglycerate + NAD(+) = 3-phosphooxypyruvate + NADH + H(+) [RHEA:12641]
  (R)-2-hydroxyglutarate + NAD(+) = 2-oxoglutarate + NADH + H(+) [RHEA:49612]
Step 2 of 3: phosphoserine transaminase (EC 2.6.1.52). Genes: serC (BU200_06930, A0A1Q8ECK3)
  O-phospho-L-serine + 2-oxoglutarate = 3-phosphooxypyruvate + L-glutamate [RHEA:14329]
  4-(phosphooxy)-L-threonine + 2-oxoglutarate = (R)-3-hydroxy-2-oxo-4-phosphooxybutanoate + L-glutamate [RHEA:16573]
Step 3 of 3: phosphoserine phosphatase (EC 3.1.3.3). Genes: BU200_06315 (A0A1Q8ECU5)
  O-phospho-L-serine + H2O = L-serine + phosphate [RHEA:21208]
  O-phospho-D-serine + H2O = D-serine + phosphate [RHEA:24873]
